Glycerophospholipid metabolism - Nocardioides jishulii
KEGG pathway noi00564
Organism: Nocardioides jishulii (Prokaryotes > Bacteria > Actinomycetota > Nocardioides)
Genes are placed on KEGG's reference pathway by orthology. The organism may not use every step.
Class: Metabolism > Lipid metabolism

Reactions:
* Choline phosphate => CDP-choline. CTP + Choline phosphate <=> Diphosphate + CDP-choline (R01890, EC 2.7.7.15). Catalysed by choline-phosphate cytidylyltransferase: FCL41_11725.
* Phosphatidate => CDP-diacylglycerol. CTP + Phosphatidate <=> Diphosphate + CDP-diacylglycerol (R01799, EC 2.7.7.41). Catalysed by phosphatidate cytidylyltransferase: FCL41_05645.
* 1,2-Diacyl-sn-glycerol => Phosphatidate. ATP + 1,2-Diacyl-sn-glycerol <=> ADP + Phosphatidate (R02240, EC 2.7.1.107). Catalysed by diacylglycerol kinase (ATP): FCL41_01550, FCL41_08500.
* sn-Glycero-3-phosphocholine => sn-Glycerol 3-phosphate + Choline. sn-Glycero-3-phosphocholine + H2O <=> Choline + sn-Glycerol 3-phosphate (R01030, EC 3.1.4.46). Catalysed by glycerophosphoryl diester phosphodiesterase: FCL41_02085, FCL41_08570.
* sn-Glycerol 3-phosphate <=> Glycerone phosphate. sn-Glycerol 3-phosphate + NAD+ <=> Glycerone phosphate + NADH + H+ (R00842, EC 1.1.1.94). Catalysed by glycerol-3-phosphate dehydrogenase (NAD(P)+): FCL41_05400.
* 1-Acyl-sn-glycerol 3-phosphate => Phosphatidate. Phosphatidate + CoA <=> 1-Acyl-sn-glycerol 3-phosphate + Acyl-CoA (R02241, EC 2.3.1.51). Catalysed by 1-acyl-sn-glycerol-3-phosphate acyltransferase: FCL41_06110, FCL41_07340, FCL41_07430, FCL41_12060.
* sn-Glycerol 3-phosphate <=> Glycerone phosphate. sn-Glycerol 3-phosphate + NADP+ <=> Glycerone phosphate + NADPH + H+ (R00844, EC 1.1.1.94). Catalysed by glycerol-3-phosphate dehydrogenase (NAD(P)+): FCL41_05400.
* sn-Glycerol 3-phosphate <=> Glycerone phosphate. sn-Glycerol 3-phosphate + FAD <=> Glycerone phosphate + FADH2 (R00848, EC 1.1.5.3). Catalysed by glycerol-3-phosphate dehydrogenase: FCL41_13080.
* sn-Glycerol 3-phosphate => CDP-glycerol. CTP + sn-Glycerol 3-phosphate <=> Diphosphate + CDP-glycerol (R00856, EC 2.7.7.39). Catalysed by glycerol-3-phosphate cytidylyltransferase: FCL41_03010.
* sn-Glycero-3-phosphoethanolamine => Ethanolamine + sn-Glycerol 3-phosphate. sn-Glycero-3-phosphoethanolamine + H2O <=> Ethanolamine + sn-Glycerol 3-phosphate (R01470, EC 3.1.4.46). Catalysed by glycerophosphoryl diester phosphodiesterase: FCL41_02085, FCL41_08570.
* CDP-diacylglycerol => Phosphatidylglycerophosphate. CDP-diacylglycerol + sn-Glycerol 3-phosphate <=> CMP + Phosphatidylglycerophosphate (R01801, EC 2.7.8.5). Catalysed by CDP-diacylglycerol---glycerol-3-phosphate 3-phosphatidyltransferase: pgsA (FCL41_09720).
* CDP-diacylglycerol + Phosphatidylglycerol => Cardiolipin. Phosphatidylglycerol + CDP-diacylglycerol <=> Cardiolipin + CMP (R02030, EC 2.7.8.41). Catalysed by cardiolipin synthase (CMP-forming): FCL41_08725.
* Phosphatidylglycerol => Cardiolipin. 2 Phosphatidylglycerol <=> Cardiolipin + Glycerol (R07390, EC 2.7.8.-). Catalysed by cardiolipin synthase A/B: FCL41_07920, cls (FCL41_15295).

Compounds on the reference map, across all species:
Acyl-CoA; L-Serine; Acetaldehyde; sn-Glycerol 3-phosphate; Glycerone phosphate; Choline; Phosphatidylcholine; Ethanolamine; CDP-diacylglycerol; CDP-choline; Phosphatidylglycerol; Ethanolamine phosphate; Phosphatidylethanolamine; Phosphatidate; CDP-glycerol; CDP-ethanolamine; Choline phosphate; sn-Glycerol 1-phosphate; 1,2-Diacyl-sn-glycerol; sn-Glycero-3-phosphocholine; 1-Acyl-sn-glycerol 3-phosphate; 1-Phosphatidyl-D-myo-inositol; N-Methylethanolamine phosphate; sn-Glycero-3-phosphoethanolamine; Phosphatidyl-N-methylethanolamine; Acetylcholine; Phosphatidylserine; Acylglycerone phosphate; 1-Acylglycerophosphoinositol; L-Serine-phosphoethanolamine; Phosphatidylglycerophosphate; 2-Acyl-sn-glycerol 3-phosphate; 1-Acyl-sn-glycero-3-phosphocholine; 2-Acyl-sn-glycero-3-phosphocholine; Phosphatidyl-N-dimethylethanolamine; 1-Acyl-sn-glycero-3-phosphoethanolamine; 3-(O-Geranylgeranyl)-sn-glycerol 1-phosphate; 2,3-Bis-(O-geranylgeranyl)-sn-glycerol 1-phosphate; 2-Acyl-sn-glycero-3-phosphoethanolamine; 2-Acyl-sn-glycero-3-phosphoserine; Aminoacyl-phosphatidylglycerol; Cardiolipin; Triethanolamine; Diethanolamine; Phosphodimethylethanolamine; CDP-2,3-bis-(O-geranylgeranyl)-sn-glycerol; 1-Acyl-sn-glycero-3-phosphoserine; 1-Acyl-sn-glycero-3-phosphoglycerol; Monolysocardiolipin; Diacylglycerylhomoserine; Diacylglyceryl-N,N,N-trimethylhomoserine; 2,3-Bis-(O-geranylgeranyl)-sn-glycero-1-phospho-L-serine; 2,3-Bis-(O-phytanyl)-sn-glycerol 1-phosphate; Heptaprenylglyceryl phosphate; Heptaprenylglycerol; Diacetylheptaprenylglycerol

Related pathways:
* Glycolysis / Gluconeogenesis; Glycine, serine and threonine metabolism; Glycerolipid metabolism; Inositol phosphate metabolism; Pyruvate metabolism
